# Gluconeogenesis from L-Malic Acid (SMP0398270)

Organism: Bacteroides sp. D20
Category: Metabolite Pathway / Metabolic
Propagated by homology from SMP0000839

## Reactions among these elements
1. 2-Phosphoglyceric acid => 3-Phosphoglyceric acid; catalysed by 2,3-bisphosphoglycerate-independent phosphoglycerate mutase
2. D-Glyceraldehyde 3-phosphate <=> Dihydroxyacetone phosphate; catalysed by triose-phosphate isomerase
3. Glyceric acid 1,3-biphosphate + Adenosine diphosphate => Adenosine triphosphate + 3-Phosphoglyceric acid; catalysed by phosphoglycerate kinase
4. L-Malic acid + NAD => Oxalacetic acid + NADH + Hydrogen Ion; catalysed by malate dehydrogenase, Malate dehydrogenase

## Compounds and other labels in the diagram
2-Phosphoglyceric acid; 3-Phosphoglyceric acid; D-Glyceraldehyde 3-phosphate; Dihydroxyacetone phosphate; Fructose 1,6-bisphosphate; Glyceric acid 1,3-biphosphate; L-Malic acid; NAD; NADH; NADP; NADPH; Oxalacetic acid; Phosphate; Phosphoenolpyruvic acid; Protein; Pyruvic acid; Succinic acid; β-D-fructofuranose 6-phosphate; β-D-Glucose 6-phosphate

## Description
Gluconeogenesis from L-malic acid starts from the introduction of L-malic acid into cytoplasm either through a C4 dicarboxylate / orotate:H+ symporter or a dicarboxylate transporter (succinic acid antiporter). L-malic acid is then metabolized through 3 possible ways: NAD driven malate dehydrogenase resulting in oxalacetic acid, NADP driven malate dehydrogenase B resulting pyruvic acid or malate dehydrogenase, NAD-requiring resulting in pyruvic acid. Oxalacetic acid is processed by phosphoenolpyruvate carboxykinase (ATP driven) while pyruvic acid is processed by phosphoenolpyruvate synthetase resulting in phosphoenolpyruvic acid. This compound is dehydrated by enolase resulting in an 2-phosphoglyceric acid which is then isomerized by 2,3-bisphosphoglycerate-independent phosphoglycerate mutase resulting in a 3-phosphoglyceric acid which is phosphorylated by an ATP driven phosphoglycerate kinase resulting in a glyceric acid 1,3-biphosphate. This compound undergoes an NADH driven glyceraldehyde 3-phosphate dehydrogenase reaction resulting in a D-Glyceraldehyde 3-phosphate which is first isomerized into dihydroxyacetone phosphate through an triosephosphate isomerase. D-glyceraldehyde 3-phosphate and Dihydroxyacetone phosphate react through a fructose biphosphate aldolase protein complex resulting in a fructose 1,6-biphosphate. Fructose 1,6-biphosphateis is metabolized by a fructose-1,6-bisphosphatase resulting in a Beta-D-fructofuranose 6-phosphate which is then isomerized into a Beta-D-glucose 6-phosphate through a glucose-6-phosphate isomerase.